Nitrate reduction (assimilation) in Aquimarina aggregata

Class: Nitrogen metabolism. Proteins placed by automatic annotation (unreviewed entries).

Member: nitrite reductase (cytochrome; ammonia-forming) (EC 1.7.2.2). Genes: nrfA (AWE51_06780, A0A163AMB2)
  6 Fe(III)-[cytochrome c] + NH4(+) + 2 H2O = 6 Fe(II)-[cytochrome c] + nitrite + 8 H(+) [RHEA:13089]
Other members. Genes: AWE51_20230 (A0A162FDN5)
